Pathway: ABC transporters - Volvox carteri f. nagariensis
KEGG pathway vcn02010
Organism: Volvox carteri f. nagariensis (Eukaryotes > Plants > Green algae > Chlorophyceae)
Genes are placed on KEGG's reference pathway by orthology. The organism may not use every step.
Class: Environmental Information Processing > Membrane transport

The ATP-binding cassette (ABC) transporters form one of the largest known protein families, and are widespread in bacteria, archaea, and eukaryotes. They couple ATP hydrolysis to active transport of a wide variety of substrates such as ions, sugars, lipids, sterols, peptides, proteins, and drugs. The structure of a prokaryotic ABC transporter usually consists of three components; typically two integral membrane proteins each having six transmembrane segments, two peripheral proteins that bind and hydrolyze ATP, and a periplasmic (or lipoprotein) substrate-binding protein. Many of the genes for the three components form operons as in fact observed in many bacterial and archaeal genomes. On the other hand, in a typical eukaryotic ABC transporter, the membrane spanning protein and the ATP-binding protein are fused, forming a multi-domain protein with the membrane-spanning domain (MSD) and the nucleotide-binding domain (NBD).

Interactions and regulation (reference wiring, genes placed by orthology)
* Sulfate/Thiosulfate is linked to the complex of VOLCADRAFT_102820 [cysA] + VOLCADRAFT_102638 [cysW] + VOLCADRAFT_43808 [cysU] (relation type not given).

Genes
* VOLCADRAFT_40475: hypothetical protein [K23163]
* VOLCADRAFT_43808: hypothetical protein [K02046]
* VOLCADRAFT_102638: hypothetical protein [K02047]
* VOLCADRAFT_102820: hypothetical protein [K02045; EC 7.3.2.3]
* VOLCADRAFT_87744: hypothetical protein [K05656]
* VOLCADRAFT_107667: hypothetical protein [K05657]
* VOLCADRAFT_103054: hypothetical protein [K05658; EC 7.6.2.2]
* VOLCADRAFT_59332: hypothetical protein [K05661]
* VOLCADRAFT_40714: hypothetical protein [K05662]
* mrp2 (VOLCADRAFT_104778): ATP-energized ABC transporter [K05665; EC 7.6.2.3]
* VOLCADRAFT_30254: hypothetical protein [K05665; EC 7.6.2.3]
* mrp3 (VOLCADRAFT_68570): ABC transporter [K05665; EC 7.6.2.3]
* mrp1 (VOLCADRAFT_81874): ABC transporter [K05665; EC 7.6.2.3]
* VOLCADRAFT_104378: hypothetical protein [K05681]
* VOLCADRAFT_107413: hypothetical protein [K05681]
* VOLCADRAFT_68689: hypothetical protein [K05681]
* VOLCADRAFT_71000: ATP-binding cassette transporter [K05681]
* VOLCADRAFT_73319: hypothetical protein [K05681]
* VOLCADRAFT_91098: hypothetical protein [K05681]
* VOLCADRAFT_95021: hypothetical protein [K05681]
* VOLCADRAFT_99753: hypothetical protein [K05681]
* VOLCADRAFT_40167: hypothetical protein [K08711]
* VOLCADRAFT_93195: hypothetical protein [K08711]
* mrp4 (VOLCADRAFT_56442): ABC transporter [K05666]
